Organism: Alicyclobacillus hesperidum. Proteins placed by automatic annotation (unreviewed entries).

Sub-pathway: AMP from IMP
Step 1 of 2: adenylosuccinate synthase (EC 6.3.4.4). Genes: purA (SAMN04489725_101221, A0A1H2QGA4)
  IMP + L-aspartate + GTP = N(6)-(1,2-dicarboxyethyl)-AMP + GDP + phosphate + 2 H(+) [RHEA:15753]
Step 2 of 2: adenylosuccinate lyase (EC 4.3.2.2). Genes: SAMN04489725_10811 (A0A1H2UKA6)
  N(6)-(1,2-dicarboxyethyl)-AMP = fumarate + AMP [RHEA:16853]
  (2S)-2-[5-amino-1-(5-phospho-beta-D-ribosyl)imidazole-4-carboxamido]succinate = 5-amino-1-(5-phospho-beta-D-ribosyl)imidazole-4-carboxamide + fumarate [RHEA:23920]

Pathway: AMP biosynthesis via de novo pathway (purine metabolism) in Alicyclobacillus hesperidum.
